# Caffeine metabolism - Jatropha curcas (Barbados nut)
KEGG pathway jcu00232
Organism: Jatropha curcas (Barbados nut) (Eukaryotes > Plants > Eudicots > Spurge family)
Derived from the reference map by orthology, which does not show that the pathway is active here.
Class: Metabolism > Biosynthesis of other secondary metabolites

Reactions:
* 1-Methylxanthine => 1-Methyluric acid. 1-Methylxanthine + H2O + Oxygen <=> 1-Methyluric acid + Hydrogen peroxide (R07942, EC 1.17.3.2). Catalysed by xanthine dehydrogenase/oxidase: 105648267.
* 1,3,7-Trimethyluric acid => 3,6,8-Trimethylallantoin. 1,3,7-Trimethyluric acid + Oxygen + 2 H2O <=> 3,6,8-Trimethylallantoin + CO2 + Hydrogen peroxide (R07981, EC 1.7.3.3). Catalysed by urate oxidase: 105649139.
* 1,7-Dimethylxanthine => 1,7-Dimethyluric acid. 1,7-Dimethylxanthine + Oxygen + H2O <=> 1,7-Dimethyluric acid + Hydrogen peroxide (R07977, EC 1.17.3.2). Catalysed by xanthine dehydrogenase/oxidase: 105648267.
* Theobromine => 3,7-Dimethyluric acid. Theobromine + H2O + Oxygen <=> 3,7-Dimethyluric acid + Hydrogen peroxide (R07978, EC 1.17.3.2). Catalysed by xanthine dehydrogenase/oxidase: 105648267.
* 7-Methylxanthine => 7-Methyluric acid. 7-Methylxanthine + Oxygen + H2O <=> 7-Methyluric acid + Hydrogen peroxide (R07979, EC 1.17.3.2). Catalysed by xanthine dehydrogenase/oxidase: 105648267.
